Gut microbiome atlas model msp_1148: Nitrogen metabolism
Organism: unclassified Bacteroides (metagenomic species pangenome msp_1148)
6 reactions.
The model file names no subsystems; reactions are grouped by the subsystem or pathway that their identifiers have in BiGG, VMH, KEGG or MetaCyc, so a group may be only a fragment of its pathway.

1. Carbonic acid hydro-lyase, EC 4.2.1.1
   H+ + H2CO3 <-> H2O + CO2  (cytosol)

2. Ammonia:(acceptor) oxidoreductase, EC 1.7.1.10, 1.7.99.1
   NADH + 2 H+ + Hydroxylamine -> H2O + NAD + NH3  (cytosol)

3. Nitrile aminohydrolase, EC 3.5.5.1, 3.5.5.2, 3.5.5.5, 3.5.5.7
   2 H2O + R-CN <-> NH3 + Carboxylic acid  (cytosol)

4. ATP:carbamate phosphotransferase, EC 2.7.2.2
   ADP + Carbamoylphosphate -> ATP + H+ + Carbamate  (cytosol)

5. ammonium-hydroxide:NADP+ oxidoreductase, EC 1.7.1.4
   H2O + 3 NAD + NH4OH -> 3 NADH + 3 H+ + Nitrite  (cytosol)

6. ethylnitronate:oxygen 2-oxidoreductase (nitrite-forming), EC 1.13.12.16
   O2 + FMNH2 + Ethylnitronate -> H2O + FMN + Acetaldehyde + Nitrite  (cytosol)